Organism: Methanosphaera stadtmanae DSM 3091, genome GCF_000012545.1 (Euryarchaeota); 6 of 12 orthologous groups of one pathway present.

- MetL1, Aspartate kinase (COG0527; EC 2.7.2.4): MSP_RS00530 (WP_011405725.1, 408 aa)
- Asd, Aspartate-semialdehyde dehydrogenase (COG0136; EC 1.2.1.11): MSP_RS00545 (WP_011405728.1, 349 aa)
- DapA, 4-hydroxy-tetrahydrodipicolinate synthase (COG0329; EC 4.3.3.7): MSP_RS00535 (WP_011405726.1, 297 aa)
- DapB, 4-hydroxy-tetrahydrodipicolinate reductase (COG0289; EC 1.17.1.8): MSP_RS00540 (WP_011405727.1, 273 aa)
- DapF, Diaminopimelate epimerase (COG0253; EC 5.1.1.7): MSP_RS07870 (WP_011407144.1, 292 aa)
- LysA, Diaminopimelate decarboxylase (COG0019; EC 4.1.1.20): MSP_RS07865 (WP_011407143.1, 429 aa)
Not found in this genome: DapD (COG2171), AbgB (COG1473), ARO8 (COG1167), LysX (COG0189), Lys2b (COG3320), Saccharopine reductase (COG1748)

Pathway or system: Lysine biosynthesis.
